A KEGG organism pathway
Organism: Leishmania major (Eukaryotes > Protists > Euglenozoa > Kinetoplasts)
Derived from the reference map by orthology, which does not show that the pathway is active here.

Interactions and regulation (reference wiring, genes placed by orthology)
  Key: -> activation, -| inhibition, => induced expression, =| repressed expression, --- binding, -+- dissociation, ..> indirect effect, -/- lost interaction, ... state change.
  LMJF_32_0050 [SEC13]/LMJF_11_1160 [SEC31] --- LMJF_36_6430 [SEC23]/LMJF_25_1340 [SEC24]; LMJF_05_0030 [SAR1]
  LMJF_25_1290 [NPLOC4] --- LMJF_36_1370 [VCP]; LMJF_36_6490 [UFD1]

Genes
  LMJF_11_1050: putative pretranslocation protein,alpha subunit [K10956]
  LMJF_25_1015: putative protein transport protein Sec61 gamma subunit [K07342]
  LMJF_35_4630: hypothetical protein [K09540]
  LMJF_35_1130: oligosaccharyl transferase-like protein [K07151; EC 2.4.99.18]
  LMJF_35_1140: oligosaccharyl transferase-like protein [K07151; EC 2.4.99.18]
  LMJF_35_1150: oligosaccharyl transferase-like protein [K07151; EC 2.4.99.18]
  LMJF_35_1160: putative oligosaccharyl transferase subunit [K07151; EC 2.4.99.18]
  LMJF_28_2200: hypothetical protein [K01228; EC 3.2.1.106]
  LMJF_28_1200: putative glucose-regulated protein 78 [K09490; EC 5.6.1.10]
  LMJF_14_1330: hypothetical protein [K09523]
  LMJF_18_0090: putative alpha glucosidase II subunit [K05546; EC 3.2.1.207]
  LMJF_31_2600: putative calreticulin [K08057]
  LMJF_13_0670: putative lectin [K10080]
  LMJF_05_0030: putative ras-like small GTPases [K07953; EC 3.6.5.-]
  LMJF_32_0050: putative protein transport protein Sec13 [K14004]
  LMJF_11_1160: putative protein transport protein Sec31 [K14005]
  LMJF_36_6430: protein transport protein Sec23-like protein [K14006]
  LMJF_25_1340: putative protein transport protein Sec24C [K14007]
  LMJF_29_2110: hypothetical protein [K11718; EC 2.4.1.-]
  LMJF_26_0660: putative protein disulfide isomerase [K09584; EC 5.3.4.1]
  LMJF_34_2200: hypothetical protein [K09584; EC 5.3.4.1]
  LMJF_22_0260: hypothetical protein [K13249]
  LMJF_33_1800: hypothetical protein [K13989]
  LMJF_19_0130: hypothetical protein [K13989]
  LMJF_36_1370: putative Transitional endoplasmic reticulum ATPase [K13525]
  LMJF_25_1290: hypothetical protein [K14015]
  LMJF_36_6490: putative ubiquitin fusion degradation protein [K14016]
  LMJF_28_2780: putative heat-shock protein hsp70 [K03283]
  LMJF_28_2770: putative heat-shock protein hsp70 [K03283]
  LMJF_28_2820: putative heat shock protein 70 [K03283]
  HSP70.4 (LMJF_26_1240): heat shock protein 70-related protein [K03283]
  LMJF_36_2110: hypothetical protein [K09518]
  HSP83-16 (LMJF_33_0360): heat shock protein 83-1 [K04079]
  HSP83-17 (LMJF_33_0365): heat shock protein 83-1 [K04079]
  HSP83-14 (LMJF_33_0350): heat shock protein 83-1 [K04079]
  HSP83-15 (LMJF_33_0355): heat shock protein 83-1 [K04079]
  HSP83-11 (LMJF_33_0340): heat shock protein 83-1 [K04079]
  HSP83-12 (LMJF_33_0343): heat shock protein 83-1 [K04079]
  HSP83-13 (LMJF_33_0346): heat shock protein 83-1 [K04079]
  HSP83-8 (LMJF_33_0330): heat shock protein 83-1 [K04079]
  HSP83-9 (LMJF_33_0333): heat shock protein 83-1 [K04079]
  HSP83-10 (LMJF_33_0336): heat shock protein 83-1 [K04079]
  HSP83-5 (LMJF_33_0320): heat shock protein 83-1 [K04079]
  HSP83-6 (LMJF_33_0323): heat shock protein 83-1 [K04079]
  HSP83-7 (LMJF_33_0326): heat shock protein 83-1 [K04079]
  HSP83 (LMJF_33_0312): heat shock protein 83-1 [K04079]
  HSP83-2 (LMJF_33_0314): heat shock protein 83-1 [K04079]
  HSP83-3 (LMJF_33_0316): heat shock protein 83-1 [K04079]
  HSP83-4 (LMJF_33_0318): heat shock protein 83-1 [K04079]
  LMJF_29_2450: putative heat shock protein 20 [K13993]
  LMJF_36_6020: hypothetical protein [K13719; EC 3.1.2.-]
  LMJF_24_1900: hypothetical protein [K14018]
  LMJF_30_3300: UV excision repair RAD23-like protein [K10839]
  LMJF_36_0540: putative ubiquitin-like protein [K04523]
  LMJF_03_0980: putative elongation initiation factor 2 alpha subunit [K03237]
  LMJF_34_0900: putative ubiquitin-conjugating enzyme E2 [K04554; EC 2.3.2.23]
  LMJF_15_1410: hypothetical protein [K10601; EC 2.3.2.27]
  LMJF_35_1300: putative ubiquitin-conjugating enzyme E2 [K06689; EC 2.3.2.23]
  LMJF_21_0023: putative ring-box protein 1 [K03868; EC 2.3.2.32]
  LMJF_24_1610: putative ring-box protein [K03868; EC 2.3.2.32]
  LMJF_11_1210: putative S-phase kinase-associated protein [K03094]

Compounds on the reference map, across all species
Calcium cation; (Glc)3 (GlcNAc)2 (Man)9 (Asn)1; (Glc)1 (GlcNAc)2 (Man)9 (Asn)1; (GlcNAc)2 (Man)9 (Asn)1; (GlcNAc)2 (Man)5 (Asn)1; (GlcNAc)2 (Man)8 (Asn)1

This pathway is Protein processing in endoplasmic reticulum - Leishmania major.
KEGG pathway lma04141
Class: Genetic Information Processing > Folding, sorting and degradation

The endoplasmic reticulum (ER) is a subcellular organelle where proteins are folded with the help of lumenal chaperones. Newly synthesized peptides enter the ER via the sec61 pore and are glycosylated. Correctly folded proteins are packaged into transport vesicles that shuttle them to the Golgi complex. Misfolded proteins are retained within the ER lumen in complex with molecular chaperones. Proteins that are terminally misfolded bind to BiP and are directed toward degradation through the proteasome in a process called ER-associated degradation (ERAD). Accumulation of misfolded proteins in the ER causes ER stress and activates a signaling pathway called the unfolded protein response (UPR). In certain severe situations, however, the protective mechanisms activated by the UPR are not sufficient to restore normal ER function and cells die by apoptosis.

Related pathways
  N-Glycan biosynthesis; Proteasome; Protein export
